Amino acid metabolism > degradation > cysteine
Marchantia polymorpha, MapMan bin assignment (PLAZA 5.0)

Identifier: 4.2.6
Parent bin: Amino acid metabolism > degradation
Child terms with annotated genes: Amino acid metabolism > degradation > cysteine > mercaptopyruvate sulfurtransferase (2); Amino acid metabolism > degradation > cysteine > sulfur dioxygenase (1); Amino acid metabolism > degradation > cysteine > cysteine desulfhydrase (2)

Amino acid metabolism > degradation > cysteine > mercaptopyruvate sulfurtransferase (2):
- Mapoly0032s0014
- Mapoly0058s0078

Amino acid metabolism > degradation > cysteine > sulfur dioxygenase (1):
- Mapoly0002s0284

Amino acid metabolism > degradation > cysteine > cysteine desulfhydrase (2):
Mapoly0045s0048, Mapoly0152s0013
